One subsystem of EMBL GEMs Solimonas flava DSM 18980, a genome-scale metabolic model of Solimonas flava DSM 18980: 84 reactions and 6 genes.
The model file names no subsystems; reactions are grouped by the subsystem or pathway that their identifiers have in BiGG, VMH, KEGG or MetaCyc, so a group may be only a fragment of its pathway.

1. 23cAMP transport via diffusion (extracellular to periplasm)
   2',3'-Cyclic AMP [extracellular space] <-> 2',3'-Cyclic AMP [periplasm]

2. 23cCMP transport via diffusion (extracellular to periplasm)
   2',3'-Cyclic CMP [extracellular space] <-> 2',3'-Cyclic CMP [periplasm]

3. 23cGMP transport via diffusion (extracellular to periplasm)
   2',3'-Cyclic GMP [extracellular space] <-> 2',3'-Cyclic GMP [periplasm]

4. 23cUMP transport via diffusion (extracellular to periplasm)
   2',3'-Cyclic UMP [extracellular space] <-> 2',3'-Cyclic UMP [periplasm]

5. D Glycerate 2 phosphate transport via diffusion extracellular to periplasm
   D-Glycerate 2-phosphate [extracellular space] <-> D-Glycerate 2-phosphate [periplasm]
   Genes: WP_020649265.1

6. 3 hydroxyphenylacetic acid transport via diffusion extracellular to periplasm
   3 Hydroxyphenylacetic acid [extracellular space] <-> 3 Hydroxyphenylacetic acid [periplasm]
   Genes: WP_020649265.1 or WP_028007182.1

7. 3 Phospho D glycerate transport via diffusion extracellular to periplasm
   3-Phospho-D-glycerate [extracellular space] <-> 3-Phospho-D-glycerate [periplasm]
   Genes: WP_020649265.1

8. Cisaconitat transport via diffusion extracellular to periplasm
   Cis-Aconitate [extracellular space] <-> Cis-Aconitate [periplasm]
   Genes: WP_020649265.1

9. Acetate transport via diffusion (extracellular to periplasm)
   Acetate [extracellular space] <-> Acetate [periplasm]
   Genes: WP_084615576.1 or WP_084616019.1

10. Alpha-ketoglutarate transport via diffusion (extracellular to periplasm)
   2-Oxoglutarate [extracellular space] <-> 2-Oxoglutarate [periplasm]

11. D-alanyl-D-alanine (DalaDala) transport via diffusion (extracellular to periplasm)
   D-Alanyl-D-alanine [extracellular space] <-> D-Alanyl-D-alanine [periplasm]

12. L-asparagine transport via diffusion (extracellular to periplasm)
   L-Asparagine [extracellular space] <-> L-Asparagine [periplasm]

13. Arsenite transport via diffusion (extracellular to periplasm)
   Arsenite [extracellular space] <-> Arsenite [periplasm]

14. L-aspartate transport via diffusion (extracellular to periplasm)
   L-Aspartate [extracellular space] <-> L-Aspartate [periplasm]

15. Butyrate transport via diffusion (extracellular to periplasm)
   Butyrate (n-C4:0) [extracellular space] <-> Butyrate (n-C4:0) [periplasm]
   Genes: WP_084615576.1 or WP_084616019.1

16. Calcium (Ca+2) transport via diffusion (extracellular to periplasm), EC 3.6.3.8
   Calcium [extracellular space] <-> Calcium [periplasm]
   Genes: WP_084615576.1 or WP_084616019.1

17. Cadmium (Cd+2) transport via diffusion (extracellular to periplasm)
   Cadmium [extracellular space] <-> Cadmium [periplasm]
   Genes: WP_084615576.1 or WP_084616019.1

18. L-Cysteinylglycine transport via diffusion (extracellular to periplasm)
   Cys-Gly [extracellular space] <-> Cys-Gly [periplasm]

19. Cellobiose transport transport via diffusion extracellular to periplasm
   Cellobiose [extracellular space] <-> Cellobiose [periplasm]
   Genes: WP_020649265.1 or WP_028007182.1

20. Cellobiose transport via permease
   Cellobiose [periplasm] -> Cellobiose [cytosol]

21. Chloride (Cl-1) transport via diffusion (extracellular to periplasm)
   Chloride [extracellular space] <-> Chloride [periplasm]
   Genes: WP_084615576.1 or WP_084616019.1

22. CO2 transport via diffusion (extracellular to periplasm)
   CO2 [extracellular space] <-> CO2 [periplasm]
   Genes: WP_084615576.1 or WP_084616019.1

23. Cobalt (Co+2) transport via diffusion (extracellular to periplasm)
   Co2+ [extracellular space] <-> Co2+ [periplasm]
   Genes: WP_084615576.1 or WP_084616019.1

24. Copper (Cu+2) transport via diffusion (extracellular to periplasm)
   Cu2+ [extracellular space] <-> Cu2+ [periplasm]
   Genes: WP_084615576.1 or WP_084616019.1

25. Copper (Cu+1) transport via diffusion (extracellular to periplasm)
   Cu+ [extracellular space] <-> Cu+ [periplasm]
   Genes: WP_084615576.1 or WP_084616019.1

26. D-arabinose transport via diffusion (extracellular to periplasm)
   D Arabinose [extracellular space] <-> D Arabinose [periplasm]
   Genes: WP_020649265.1 or WP_028007182.1

27. Decanoate transport via diffusion (extracellular to periplasm)
   Decanoate (n-C10:0) [extracellular space] <-> Decanoate (n-C10:0) [periplasm]

28. Deoxyribose transport via diffusion extracellular to periplasm
   Deoxyribose [extracellular space] <-> Deoxyribose [periplasm]
   Genes: WP_020649265.1

29. Ethanol transport via diffusion (extracellular to periplasm)
   Ethanol [extracellular space] <-> Ethanol [periplasm]
   Genes: WP_084615576.1 or WP_084616019.1

30. Iron (II) transport via diffusion (extracellular to periplasm)
   Fe2+ [extracellular space] <-> Fe2+ [periplasm]
   Genes: WP_084615576.1 or WP_084616019.1

31. Iron (III) transport via diffusion (extracellular to periplasm)
   Fe3+ [extracellular space] <-> Fe3+ [periplasm]
   Genes: WP_084615576.1 or WP_084616019.1

32. Formamide transport via diffusion extracellular to periplasm
   Formamide [extracellular space] <-> Formamide [periplasm]
   Genes: WP_020649265.1

33. Formate transport via diffusion (extracellular to periplasm)
   Formate [extracellular space] <-> Formate [periplasm]
   Genes: WP_084615576.1 or WP_084616019.1

34. D-fructose transport via diffusion (extracellular to periplasm)
   D-Fructose [extracellular space] <-> D-Fructose [periplasm]

35. Fumarate transport via diffusion (extracellular to periplasm)
   Fumarate [extracellular space] <-> Fumarate [periplasm]

36. Glycero-3-phosphoethanolamine transport via diffusion (extracellular to periplasm)
   Sn-Glycero-3-phosphoethanolamine [extracellular space] <-> Sn-Glycero-3-phosphoethanolamine [periplasm]

37. Glycerophoglycerol transport via diffusion (extracellular to periplasm)
   Glycerophosphoglycerol [extracellular space] <-> Glycerophosphoglycerol [periplasm]

38. D-galactose transport via diffusion (extracellular to periplasm)
   D-Galactose [extracellular space] <-> D-Galactose [periplasm]

39. D-galacturonate transport via diffusion (extracellular to periplasm)
   D-Galacturonate [extracellular space] <-> D-Galacturonate [periplasm]
   Genes: WP_084615576.1 or WP_084616019.1

40. D-gluconate transport via diffusion (extracellular to periplasm)
   D-Gluconate [extracellular space] <-> D-Gluconate [periplasm]

41. D-glucuronat transport via diffusion (extracellular to periplasm)
   D-Glucuronate [extracellular space] <-> D-Glucuronate [periplasm]
   Genes: WP_084615576.1 or WP_084616019.1

42. L-glutamine transport via diffusion (extracellular to periplasm)
   L-Glutamine [extracellular space] <-> L-Glutamine [periplasm]

43. Glycolate transport via diffusion (extracellular to periplasm)
   Glycolate [extracellular space] <-> Glycolate [periplasm]

44. Glycerol transport via diffusion (extracellular to periplasm)
   Glycerol [extracellular space] <-> Glycerol [periplasm]
   Genes: WP_084615576.1 or WP_084616019.1

45. Glutathione transport via diffusion (extracellular to periplasm)
   Reduced glutathione [extracellular space] <-> Reduced glutathione [periplasm]

46. H2O transport via diffusion (extracellular to periplasm)
   H2O [extracellular space] <-> H2O [periplasm]
   Genes: WP_028007537.1 or WP_084615576.1 or WP_084615879.1 or WP_084616019.1 (can also be spontaneous)

47. Hydrogen transport via diffusion (extracellular to periplasm)
   H2 [extracellular space] <-> H2 [periplasm]
   Genes: WP_084615576.1 or WP_084616019.1

48. Proton transport via diffusion (extracellular to periplasm)
   H+ [extracellular space] <-> H+ [periplasm]
   Genes: WP_084615576.1 or WP_084616019.1

49. Hexanoate transport via diffusion (extracellular to periplasm)
   Hexanoate (n-C6:0) [extracellular space] <-> Hexanoate (n-C6:0) [periplasm]

50. Hypoxanthine transport via diffusion (extracellular to periplasm)
   Hypoxanthine [extracellular space] <-> Hypoxanthine [periplasm]
   Genes: WP_084615576.1 or WP_084616019.1

51. Citrate transport via diffusion extracellular to periplasm
   Isocitrate [extracellular space] <-> Isocitrate [periplasm]
   Genes: WP_020649265.1

52. L-isoleucine transport via diffusion (extracellular to periplasm)
   L-Isoleucine [extracellular space] <-> L-Isoleucine [periplasm]
   Genes: WP_084615576.1 or WP_084616019.1

53. Potassium transport via diffusion (extracellular to periplasm)
   Potassium [extracellular space] <-> Potassium [periplasm]
   Genes: WP_084615576.1 or WP_084616019.1

54. L-leucine transport via diffusion (extracellular to periplasm)
   L-Leucine [extracellular space] <-> L-Leucine [periplasm]
   Genes: WP_084615576.1 or WP_084616019.1

55. L-lysine transport via diffusion (extracellular to periplasm)
   L-Lysine [extracellular space] <-> L-Lysine [periplasm]
   Genes: WP_084615576.1 or WP_084616019.1

56. Malate transport via diffusion (extracellular to periplasm)
   L-Malate [extracellular space] <-> L-Malate [periplasm]

57. Melibiose transport via diffusion (extracellular to periplasm)
   Melibiose [extracellular space] <-> Melibiose [periplasm]

58. Methanol transport via diffusion (extracellular to periplasm)
   Methanol [extracellular space] <-> Methanol [periplasm]
   Genes: WP_084615576.1 or WP_084616019.1

59. Magnesium (Mg+2) transport via diffusion (extracellular to periplasm)
   Magnesium [extracellular space] <-> Magnesium [periplasm]
   Genes: WP_084615576.1 or WP_084616019.1

60. Manganese (Mn+2) transport via diffusion (extracellular to periplasm)
   Mn2+ [extracellular space] <-> Mn2+ [periplasm]
   Genes: WP_084615576.1 or WP_084616019.1

61. Molybdate transport via diffusion (extracellular to periplasm)
   Molybdate [extracellular space] <-> Molybdate [periplasm]
   Genes: WP_084615576.1 or WP_084616019.1

62. Sodium transport via diffusion (extracellular to periplasm)
   Sodium [extracellular space] <-> Sodium [periplasm]
   Genes: WP_084615576.1 or WP_084616019.1

63. Ammonia transport via diffusion (extracellular to periplasm)
   Ammonium [extracellular space] <-> Ammonium [periplasm]
   Genes: WP_084615576.1 or WP_084616019.1 (can also be spontaneous)

64. Nickel transport via diffusion (extracellular to periplasm)
   Nickel [extracellular space] <-> Nickel [periplasm]
   Genes: WP_084615576.1 or WP_084616019.1

65. Nitrite transport via diffusion (extracellular to periplasm)
   Nitrite [extracellular space] <-> Nitrite [periplasm]
   Genes: WP_084615576.1 or WP_084616019.1

66. Nitrate transport via diffusion (extracellular to periplasm)
   Nitrate [extracellular space] <-> Nitrate [periplasm]
   Genes: WP_084615576.1 or WP_084616019.1

67. Oxaloacetate transport via diffusion extracellular to periplasm, EC 5.3.2.2
   Oxaloacetate [extracellular space] <-> Oxaloacetate [periplasm]
   Genes: WP_020649265.1

68. Octanoate transport via diffusion (extracellular to periplasm)
   Octanoate (n-C8:0) [extracellular space] <-> Octanoate (n-C8:0) [periplasm]

69. Orotate transport via diffusion (extracellular to periplasm)
   Orotate [extracellular space] <-> Orotate [periplasm]

70. Phosphate transport via diffusion (extracellular to periplasm)
   Phosphate [extracellular space] <-> Phosphate [periplasm]
   Genes: WP_084615576.1 or WP_084616019.1

71. Propionate transport via diffusion
   Propionate (n-C3:0) [extracellular space] <-> Propionate (n-C3:0) [periplasm]
   Genes: WP_084615576.1 or WP_084616019.1

72. 3-phenylpropionate transport via diffusion (extracellular to periplasm)
   Phenylpropanoate [extracellular space] <-> Phenylpropanoate [periplasm]

73. Pyruvate transport via diffusion (extracellular to periplasm)
   Pyruvate [extracellular space] <-> Pyruvate [periplasm]
   Genes: WP_084615576.1 or WP_084616019.1

74. Raffinose transport transport via diffusion extracellular to periplasm
   Raffinose [extracellular space] <-> Raffinose [periplasm]
   Genes: WP_020649265.1 or WP_028007182.1

75. Ribose transport via diffusion (extracellular to periplasm)
   D-Ribose [extracellular space] <-> D-Ribose [periplasm]

76. Sulfite transport via diffusion (extracellular to periplasm)
   Sulfite [extracellular space] <-> Sulfite [periplasm]
   Genes: WP_084615576.1 or WP_084616019.1

77. Sulfate transport via diffusion (extracellular to periplasm)
   Sulfate [extracellular space] <-> Sulfate [periplasm]
   Genes: WP_084615576.1 or WP_084616019.1

78. Taurine transport via diffusion (extracellular to periplasm)
   Taurine [extracellular space] <-> Taurine [periplasm]
   Genes: WP_084615576.1 or WP_084616019.1

79. Tetrathionate transport via diffusion extracellular to periplasm
   Tetrathionate [extracellular space] <-> Tetrathionate [periplasm]
   Genes: WP_020649265.1

80. Thiosulfate transport via diffusion (extracellular to periplasm)
   Thiosulfate [extracellular space] <-> Thiosulfate [periplasm]
   Genes: WP_084615576.1 or WP_084616019.1

81. Urea transport via diffusion (extracellular to periplasm)
   Urea [extracellular space] <-> Urea [periplasm]

82. L-valine transport via diffusion (extracellular to periplasm)
   L-Valine [extracellular space] <-> L-Valine [periplasm]
   Genes: WP_084615576.1 or WP_084616019.1

83. D-xylose transport via diffusion (extracellular to periplasm)
   D-Xylose [extracellular space] <-> D-Xylose [periplasm]

84. Zinc (Zn+2) transport via diffusion (extracellular to periplasm)
   Zinc [extracellular space] <-> Zinc [periplasm]
   Genes: WP_084615576.1 or WP_084616019.1

Genes: WP_020649265.1, WP_028007182.1, WP_084615576.1, WP_084616019.1, WP_028007537.1, WP_084615879.1

Subsystem: Transport, Outer Membrane Porin